A KEGG organism pathway
Organism: Actibacterium sp. EMB200-NS6 (Prokaryotes > Bacteria > Alphaproteobacteria > Actibacterium)
Derived from the reference map by orthology, which does not show that the pathway is active here.
Only part of this genome's gene assignments is listed here.

## Reaction sequence 1
1. Propanoyl-CoA => (S)-Methylmalonyl-CoA. ATP + Propanoyl-CoA + HCO3- <=> ADP + Orthophosphate + (S)-Methylmalonyl-CoA (R01859, EC 6.4.1.3). Catalysed by propionyl-CoA carboxylase alpha subunit: TQ29_14240; propionyl-CoA carboxylase beta subunit: TQ29_14265.
2. (S)-Methylmalonyl-CoA <=> (R)-Methylmalonyl-CoA. (R)-Methylmalonyl-CoA <=> (S)-Methylmalonyl-CoA (R02765, EC 5.1.99.1). Catalysed by methylmalonyl-CoA/ethylmalonyl-CoA epimerase: TQ29_03415.
3. (R)-Methylmalonyl-CoA <=> Succinyl-CoA (R00833, EC 5.4.99.2). Catalysed by methylmalonyl-CoA mutase: TQ29_14225.

## Further reactions
  Propenoyl-CoA <=> 3-Hydroxypropionyl-CoA. 3-Hydroxypropionyl-CoA <=> Propenoyl-CoA + H2O (R03045, EC 4.2.1.17). Catalysed by enoyl-CoA hydratase: TQ29_17560; 3-hydroxyacyl-CoA dehydrogenase / enoyl-CoA hydratase / 3-hydroxybutyryl-CoA epimerase: TQ29_04365, TQ29_17695.
  3-Oxopropanoate => Acetyl-CoA. 3-Oxopropanoate + CoA + NAD+ <=> Acetyl-CoA + CO2 + NADH + H+ (R00705, EC 1.2.1.18, 1.2.1.27). Catalysed by malonate-semialdehyde dehydrogenase (acetylating) / methylmalonate-semialdehyde dehydrogenase: TQ29_10800.
  3-Oxopropanoate => Acetyl-CoA. 3-Oxopropanoate + CoA + NADP+ <=> Acetyl-CoA + CO2 + NADPH + H+ (R00706, EC 1.2.1.18). Catalysed by malonate-semialdehyde dehydrogenase (acetylating) / methylmalonate-semialdehyde dehydrogenase: TQ29_10800.
  Propanoyl-CoA <=> Propionyladenylate. Propionyladenylate + CoA <=> AMP + Propanoyl-CoA (R00926, EC 6.2.1.1, 6.2.1.17). Catalysed by acetyl-CoA synthetase: TQ29_13040; propionyl-CoA synthetase: prpE (TQ29_04310).
  Propionyladenylate <=> Propanoate. ATP + Propanoate <=> Diphosphate + Propionyladenylate (R01354, EC 6.2.1.1, 6.2.1.17). Catalysed by acetyl-CoA synthetase: TQ29_13040; propionyl-CoA synthetase: prpE.
  Propanoate <=> Propanoyl-CoA. ATP + Propanoate + CoA <=> ADP + Orthophosphate + Propanoyl-CoA (R00920, EC 6.2.1.13). Catalysed by acetate---CoA ligase (ADP-forming): TQ29_18865.
  Enzyme N6-(dihydrolipoyl)lysine => Enzyme N6-(lipoyl)lysine. Enzyme N6-(dihydrolipoyl)lysine + NAD+ <=> Enzyme N6-(lipoyl)lysine + NADH + H+ (R07618, EC 1.8.1.4). Catalysed by dihydrolipoyl dehydrogenase: TQ29_02395, TQ29_10845.
  Propanoate <=> Propanoyl phosphate. ATP + Propanoate <=> ADP + Propanoyl phosphate (R01353, EC 2.7.2.1). Catalysed by acetate kinase: TQ29_04455.
  3-Oxopropanoate <=> beta-Alanine. L-Alanine + 3-Oxopropanoate <=> Pyruvate + beta-Alanine (R00907, EC 2.6.1.18). Catalysed by beta-alanine--pyruvate transaminase: TQ29_03535, TQ29_13080.
  Acetyl-CoA => Malonyl-CoA. ATP + Acetyl-CoA + HCO3- <=> ADP + Orthophosphate + Malonyl-CoA (R00742, EC 6.4.1.2). Catalysed by acetyl-CoA carboxylase, biotin carboxylase subunit: TQ29_13105; acetyl-CoA carboxylase carboxyl transferase subunit alpha: TQ29_15165; acetyl-CoA carboxylase carboxyl transferase subunit beta: TQ29_01415; acetyl-CoA carboxylase biotin carboxyl carrier protein: TQ29_13100.
  (S)-Methylmalonate semialdehyde => Propanoyl-CoA. (S)-Methylmalonate semialdehyde + CoA + NAD+ <=> Propanoyl-CoA + CO2 + NADH + H+ (R00935, EC 1.2.1.27). Catalysed by malonate-semialdehyde dehydrogenase (acetylating) / methylmalonate-semialdehyde dehydrogenase: TQ29_10800.
  Succinate <=> Succinyl-CoA. ATP + Succinate + CoA <=> ADP + Orthophosphate + Succinyl-CoA (R00405, EC 6.2.1.5). Catalysed by succinyl-CoA synthetase alpha subunit: TQ29_02415; succinyl-CoA synthetase beta subunit: sucC (TQ29_02425).
  2-Hydroxybutanoic acid <=> 2-Oxobutanoate. 2-Hydroxybutanoic acid + NAD+ <=> 2-Oxobutanoate + NADH + H+ (R01000, EC 1.1.1.27). Catalysed by L-lactate dehydrogenase: TQ29_05985.

The pathway described above: Propanoate metabolism - Actibacterium sp. EMB200-NS6
KEGG pathway con00640
Class: Metabolism > Carbohydrate metabolism

## Modules complete in this genome
  Propanoyl-CoA metabolism, propanoyl-CoA => succinyl-CoA (M00741)
